ecModel_batch_curated (Yeast-Species-GEMs, ec_Tetrapisispora_blattae_GEM): Reactions with no subsystem (part 14 of 20)
Organism: Henningerozyma blattae
3507 reactions and 612 genes.

- ADP + 1,2-diacylglycerol 3-diphosphate (1-18:1, 2-18:1) => phosphatidate (1-18:1, 2-18:1) + ATP in the vacuolar membrane. PA kinase (1-18:1, 2-18:1), vacuolar membrane (reversible), no gene assigned.
- phosphatidate (1-18:1, 2-18:1) [vacuolar membrane] => phosphatidate (1-18:1, 2-18:1) [endoplasmic reticulum membrane]. phosphatidate (1-18:1, 2-18:1) transport, ER membrane-vacuolar membrane (reversible), no gene assigned.
- phosphatidate (1-18:1, 2-18:1) [endoplasmic reticulum membrane] => 0.700978 phosphatidate backbone [endoplasmic reticulum membrane] + 0.564934 C18:1 chain [cytoplasm]. phosphatidate (1-18:1, 2-18:1) [endoplasmic reticulum membrane] SLIME rxn, no gene assigned. NOTES: pseudo-reaction part of the SLIMEr formalism (PR #112); units in mg/gDWh
- phosphatidate (1-18:1, 2-18:1) [endoplasmic reticulum membrane] => phosphatidate (1-18:1, 2-18:1) [lipid particle]. phosphatidate (1-18:1, 2-18:1) transport, lipid particle-ER membrane (reversible), no gene assigned.
- phosphatidate (1-18:1, 2-18:1) [lipid particle] => phosphatidate (1-18:1, 2-18:1) [endoplasmic reticulum membrane]. phosphatidate (1-18:1, 2-18:1) transport, lipid particle-ER membrane, no gene assigned.
- phosphatidate (1-18:1, 2-18:1) [endoplasmic reticulum membrane] => phosphatidate (1-18:1, 2-18:1) [cell envelope]. phosphatidate (1-18:1, 2-18:1) transport, cell envelope-ER membrane (reversible), no gene assigned.
- phosphatidate (1-18:1, 2-18:1) [cell envelope] => phosphatidate (1-18:1, 2-18:1) [endoplasmic reticulum membrane]. phosphatidate (1-18:1, 2-18:1) transport, cell envelope-ER membrane, no gene assigned.
- H2O + episteryl palmitoleate => H+ + palmitoleate + episterol in the lipid particle. episteryl ester hydrolase (16:1), lipid particle (EC 3.1.1.13), encoded by I2H201_TETBL.
- palmitoleate [lipid particle] => palmitoleate [cytoplasm]. hexadecenoate (n-C16:1) transport, cytoplasm-lipid particle (reversible), no gene assigned.
- palmitoleate => 0.253405 fatty acid backbone + 0.254413 C16:1 chain in the cytoplasm. palmitoleate [cytoplasm] SLIME rxn, no gene assigned. NOTES: pseudo-reaction part of the SLIMEr formalism (PR #112); units in mg/gDWh
- palmitoleate [cytoplasm] => palmitoleate [peroxisome]. fatty acid transport, no gene assigned.
- palmitoleate [peroxisome] => palmitoleate [cytoplasm]. fatty acid transport (reversible), no gene assigned.
- palmitoleate [cytoplasm] => palmitoleate [endoplasmic reticulum membrane]. palmitoleate transport, cytoplasm-ER membrane, no gene assigned.
- palmitoleate [endoplasmic reticulum membrane] => palmitoleate [cytoplasm]. palmitoleate transport, cytoplasm-ER membrane (reversible), no gene assigned.
- palmitoleate [cytoplasm] => palmitoleate [lipid particle]. hexadecenoate (n-C16:1) transport, cytoplasm-lipid particle, no gene assigned.
- palmitoleate [cytoplasm] => palmitoleate [extracellular]. hexadecenoate (n-C16:1) transport (reversible), no gene assigned.
- palmitoleate [extracellular] => palmitoleate [cytoplasm]. hexadecenoate (n-C16:1) transport, no gene assigned.
- palmitoleate [cytoplasm] => palmitoleate [cell envelope]. palmitoleate transport, cell envelope-cytoplasm (reversible), no gene assigned.
- palmitoleate [cell envelope] => palmitoleate [cytoplasm]. palmitoleate transport, cell envelope-cytoplasm, no gene assigned.
- episterol [lipid particle] => episterol [endoplasmic reticulum membrane]. episterol transport, ER membrane-lipid particle (reversible), no gene assigned.
- episterol [endoplasmic reticulum membrane] => episterol [lipid particle]. episterol transport, ER membrane-lipid particle, no gene assigned.
- episterol [endoplasmic reticulum membrane] => episterol [cytoplasm]. episterol transport, cytoplasm-ER membrane (reversible), no gene assigned.
- episterol [cytoplasm] => episterol [endoplasmic reticulum membrane]. episterol transport, cytoplasm-ER membrane, no gene assigned.
- episterol [cytoplasm] => episterol [extracellular]. episterol transport (reversible), encoded by I2H2T8_TETBL or I2GV91_TETBL or I2GUW3_TETBL or I2H8Y2_TETBL or I2H2T8_TETBL or I2H767_TETBL or I2H8C6_TETBL.
- episterol [extracellular] => episterol [cytoplasm]. episterol transport, encoded by I2H2T8_TETBL or I2GV91_TETBL or I2GUW3_TETBL or I2H8Y2_TETBL or I2H2T8_TETBL or I2H767_TETBL or I2H8C6_TETBL.
- H2O + episteryl oleate => H+ + oleate + episterol in the lipid particle. episteryl ester hydrolase (18:1), lipid particle (EC 3.1.1.13), encoded by I2H201_TETBL.
- H2O + fecosteryl palmitoleate => fecosterol + H+ + palmitoleate in the lipid particle. fecosteryl ester hydrolase (16:1), lipid particle (EC 3.1.1.13), encoded by I2H201_TETBL.
- fecosterol [lipid particle] => fecosterol [endoplasmic reticulum membrane]. fecosterol transport, ER membrane-lipid particle (reversible), no gene assigned.
- fecosterol [endoplasmic reticulum membrane] => fecosterol [lipid particle]. fecosterol transport, ER membrane-lipid particle, no gene assigned.
- fecosterol [endoplasmic reticulum membrane] => fecosterol [cytoplasm]. fecosterol transport, cytoplasm-ER membrane (reversible), no gene assigned.
- fecosterol [cytoplasm] => fecosterol [endoplasmic reticulum membrane]. fecosterol transport, cytoplasm-ER membrane, no gene assigned.
- fecosterol [cytoplasm] => fecosterol [extracellular]. fecosterol transport (reversible), encoded by I2H2T8_TETBL or I2GV91_TETBL or I2GUW3_TETBL or I2H8Y2_TETBL or I2H2T8_TETBL or I2H767_TETBL or I2H8C6_TETBL.
- fecosterol [extracellular] => fecosterol [cytoplasm]. fecosterol transport, encoded by I2H2T8_TETBL or I2GV91_TETBL or I2GUW3_TETBL or I2H8Y2_TETBL or I2H2T8_TETBL or I2H767_TETBL or I2H8C6_TETBL.
- fecosterol [cytoplasm] => fecosterol [cell envelope]. fecosterol transport (reversible), encoded by I2H2T8_TETBL or I2GV91_TETBL or I2GUW3_TETBL or I2H8Y2_TETBL or I2H2T8_TETBL or I2H767_TETBL or I2H8C6_TETBL.
- fecosterol [cell envelope] => fecosterol [cytoplasm]. fecosterol transport, encoded by I2H2T8_TETBL or I2GV91_TETBL or I2GUW3_TETBL or I2H8Y2_TETBL or I2H2T8_TETBL or I2H767_TETBL or I2H8C6_TETBL.
- H2O + fecosteryl oleate => fecosterol + H+ + oleate in the lipid particle. fecosteryl ester hydrolase (18:1), lipid particle (EC 3.1.1.13), encoded by I2H201_TETBL.
- H2O + lanosteryl palmitoleate => H+ + palmitoleate + lanosterol in the lipid particle. lanosteryl ester hydrolase (16:1), lipid particle (EC 3.1.1.13), encoded by I2H201_TETBL.
- lanosterol [lipid particle] => lanosterol [endoplasmic reticulum membrane]. lanosterol transport, ER membrane-lipid particle (reversible), no gene assigned.
- lanosterol [endoplasmic reticulum membrane] => lanosterol [lipid particle]. lanosterol transport, ER membrane-lipid particle, no gene assigned.
- lanosterol [endoplasmic reticulum membrane] => lanosterol [cytoplasm]. lanosterol transport, cytoplasm-ER membrane (reversible), no gene assigned.
- lanosterol [cytoplasm] => lanosterol [endoplasmic reticulum membrane]. lanosterol transport, cytoplasm-ER membrane, no gene assigned.
- lanosterol [cytoplasm] => lanosterol [extracellular]. lanosterol transport (reversible), encoded by I2H2T8_TETBL or I2GV91_TETBL or I2GUW3_TETBL or I2H8Y2_TETBL or I2H2T8_TETBL or I2H767_TETBL or I2H8C6_TETBL.
- lanosterol [extracellular] => lanosterol [cytoplasm]. lanosterol transport, encoded by I2H2T8_TETBL or I2GV91_TETBL or I2GUW3_TETBL or I2H8Y2_TETBL or I2H2T8_TETBL or I2H767_TETBL or I2H8C6_TETBL.
- H2O + lanosteryl oleate => H+ + oleate + lanosterol in the lipid particle. lanosteryl ester hydrolase (18:1), lipid particle (EC 3.1.1.13), encoded by I2H201_TETBL.
- H2O + zymosteryl palmitoleate => H+ + zymosterol + palmitoleate in the lipid particle. zymosteryl ester hydrolase (16:1), lipid particle (EC 3.1.1.13), encoded by I2H201_TETBL.
- zymosterol [lipid particle] => zymosterol [endoplasmic reticulum membrane]. zymosterol transport, ER membrane-lipid particle (reversible), no gene assigned.
- zymosterol [endoplasmic reticulum membrane] => zymosterol [lipid particle]. zymosterol transport, ER membrane-lipid particle, no gene assigned.
- zymosterol [endoplasmic reticulum membrane] => zymosterol [cytoplasm]. zymosterol transport, cytoplasm-ER membrane (reversible), no gene assigned.
- zymosterol [cytoplasm] => zymosterol [endoplasmic reticulum membrane]. zymosterol transport, cytoplasm-ER membrane, no gene assigned.
- zymosterol [cytoplasm] => zymosterol [cell envelope]. zymosterol transport (reversible), encoded by I2H2T8_TETBL or I2GV91_TETBL or I2GUW3_TETBL or I2H8Y2_TETBL or I2H2T8_TETBL or I2H767_TETBL or I2H8C6_TETBL.
- zymosterol [cell envelope] => zymosterol [cytoplasm]. zymosterol transport, encoded by I2H2T8_TETBL or I2GV91_TETBL or I2GUW3_TETBL or I2H8Y2_TETBL or I2H2T8_TETBL or I2H767_TETBL or I2H8C6_TETBL.
- zymosterol [cell envelope] => zymosterol [extracellular]. zymosterol transport (reversible), encoded by I2H2T8_TETBL or I2GV91_TETBL or I2GUW3_TETBL or I2H8Y2_TETBL or I2H2T8_TETBL or I2H767_TETBL or I2H8C6_TETBL.
- zymosterol [extracellular] => zymosterol [cell envelope]. zymosterol transport, encoded by I2H2T8_TETBL or I2GV91_TETBL or I2GUW3_TETBL or I2H8Y2_TETBL or I2H2T8_TETBL or I2H767_TETBL or I2H8C6_TETBL.
- H2O + zymosteryl oleate => H+ + zymosterol + oleate in the lipid particle. zymosteryl ester hydrolase (18:1), lipid particle (EC 3.1.1.13), encoded by I2H201_TETBL.
- H2O + zymosteryl palmitoleate => H+ + zymosterol + palmitoleate in the cell envelope. zymosteryl ester hydrolase (16:1), cell envelope (EC 3.1.1.13), encoded by I2H201_TETBL.
- H2O + zymosteryl oleate => H+ + zymosterol + oleate in the cell envelope. zymosteryl ester hydrolase (18:1), cell envelope (EC 3.1.1.13), encoded by I2H201_TETBL.
- (R)-mevalonate [extracellular] => (R)-mevalonate [cytoplasm]. (R)-mevalonate transport, no gene assigned.
- (R)-mevalonate [cytoplasm] => (R)-mevalonate [extracellular]. (R)-mevalonate transport (reversible), no gene assigned.
- (R,R)-2,3-butanediol [cytoplasm] => (R,R)-2,3-butanediol [extracellular]. (R,R)-butanediol transport, no gene assigned.
- (R,R)-2,3-butanediol [extracellular] => (R,R)-2,3-butanediol [cytoplasm]. (R,R)-butanediol transport (reversible), no gene assigned.
- 5-formyltetrahydrofolic acid [extracellular] => 5-formyltetrahydrofolic acid [cytoplasm]. 5-formyltetrahydrofolic acid transport, no gene assigned.
- 5-formyltetrahydrofolic acid [cytoplasm] => 5-formyltetrahydrofolic acid [extracellular]. 5-formyltetrahydrofolic acid transport (reversible), no gene assigned.
- CMP [mitochondrion] + CTP [cytoplasm] + H+ [cytoplasm] => CMP [cytoplasm] + CTP [mitochondrion] + H+ [mitochondrion]. CTP transport, encoded by I2GYU1_TETBL.
- CTP [mitochondrion] => CTP [mitochondrial membrane]. CTP transport, mitochondrion-mitochondrial membrane, encoded by I2GYU1_TETBL.
- CTP [mitochondrial membrane] => CTP [mitochondrion]. CTP transport, mitochondrion-mitochondrial membrane (reversible), encoded by I2GYU1_TETBL.
- CMP [mitochondrion] + CTP [cytoplasm] + 2 H+ [cytoplasm] => CMP [cytoplasm] + CTP [mitochondrion] + 2 H+ [mitochondrion]. CTP/CMP antiport, encoded by I2GYU1_TETBL.
- ergosterol [extracellular] => ergosterol [cytoplasm]. ergosterol transport, encoded by I2H2T8_TETBL or I2GV91_TETBL or I2GUW3_TETBL or I2H8Y2_TETBL or I2H2T8_TETBL or I2H767_TETBL or I2H8C6_TETBL.
- ergosterol [cytoplasm] => ergosterol [lipid particle]. ergosterol transport, no gene assigned.
- ergosterol [lipid particle] => ergosterol [cytoplasm]. ergosterol transport (reversible), no gene assigned.
- ergosterol [cytoplasm] => ergosterol [cell envelope]. ergosterol transport, encoded by I2H2T8_TETBL or I2GV91_TETBL or I2GUW3_TETBL or I2H8Y2_TETBL or I2H2T8_TETBL or I2H767_TETBL or I2H8C6_TETBL.
- ergosterol [cell envelope] => ergosterol [cytoplasm]. ergosterol transport, encoded by I2H2T8_TETBL or I2GV91_TETBL or I2GUW3_TETBL or I2H8Y2_TETBL or I2H2T8_TETBL or I2H767_TETBL or I2H8C6_TETBL.
- ergosterol [cytoplasm] => ergosterol [endoplasmic reticulum membrane]. ergosterol transport, cytoplasm-ER membrane, no gene assigned.
- ergosterol [endoplasmic reticulum membrane] => ergosterol [cytoplasm]. ergosterol transport, cytoplasm-ER membrane (reversible), no gene assigned.
- ergosterol [cytoplasm] => ergosterol [extracellular]. ergosterol transport (reversible), encoded by I2H2T8_TETBL or I2GV91_TETBL or I2GUW3_TETBL or I2H8Y2_TETBL or I2H2T8_TETBL or I2H767_TETBL or I2H8C6_TETBL.
- ergosterol [cytoplasm] => ergosterol [endoplasmic reticulum]. ergosterol transport (reversible), no gene assigned.
- ergosterol [endoplasmic reticulum] => ergosterol [cytoplasm]. ergosterol transport, no gene assigned.
- ergosterol [endoplasmic reticulum] => ergosterol [endoplasmic reticulum membrane]. ergosterol transport, ER-ER membrane, no gene assigned.
- ergosterol [endoplasmic reticulum membrane] => ergosterol [endoplasmic reticulum]. ergosterol transport, ER-ER membrane (reversible), no gene assigned.
- ethanolamine [extracellular] => ethanolamine [cytoplasm]. ethanolamine transport, encoded by I2GV45_TETBL.
- ethanolamine [cytoplasm] => ethanolamine [extracellular]. ethanolamine transport (reversible), encoded by I2GV45_TETBL.
- folate [extracellular] => folate [cytoplasm]. folic acid transport, no gene assigned.
- folate [cytoplasm] => folate [extracellular]. folic acid transport (reversible), no gene assigned.
- guanine [extracellular] + H+ [extracellular] => guanine [cytoplasm] + H+ [cytoplasm]. guanine transport, encoded by I2H1K6_TETBL or I2H2X2_TETBL or I2GYW4_TETBL.
- guanine [cytoplasm] => guanine [mitochondrion]. guanine transport, no gene assigned.
- guanine [mitochondrion] => guanine [cytoplasm]. guanine transport (reversible), no gene assigned.
- guanine [cytoplasm] + H+ [cytoplasm] => guanine [extracellular] + H+ [extracellular]. guanine transport (reversible), encoded by I2H1K6_TETBL or I2H2X2_TETBL or I2GYW4_TETBL.
- isopentenyl diphosphate [cytoplasm] => isopentenyl diphosphate [mitochondrion]. isopentenyl diphosphate transport, no gene assigned.
- isopentenyl diphosphate [mitochondrion] => isopentenyl diphosphate [cytoplasm]. isopentenyl diphosphate transport (reversible), no gene assigned.
- H+ [extracellular] + L-arginine [extracellular] => H+ [cytoplasm] + L-arginine [cytoplasm]. L-arganine transport, encoded by I2H907_TETBL or I2H0N4_TETBL or I2GW36_TETBL or I2GZP0_TETBL or I2GW10_TETBL or I2H797_TETBL or I2GW37_TETBL.
- H+ [vacuole] + L-arginine [cytoplasm] => H+ [cytoplasm] + L-arginine [vacuole]. L-arganine transport, encoded by I2H4V3_TETBL.
- L-arginine [vacuole] => L-arginine [cytoplasm]. Probable vacuolar amino acid transporter YPQ3 (PQ-loop repeat-containing protein 3) (Protein RTC2) (Restriction of telomere capping protein 2), encoded by I2H7U9_TETBL or I2H4V3_TETBL or I2GVK6_TETBL. NOTES: added after new annotation (PR #142)
- H+ [cytoplasm] + L-arginine [cytoplasm] => H+ [mitochondrion] + L-arginine [mitochondrion]. arginine transport, encoded by I2H4V3_TETBL.
- H+ [cytoplasm] + L-arginine [cytoplasm] => H+ [extracellular] + L-arginine [extracellular]. L-arganine transport (reversible), encoded by I2H907_TETBL or I2H0N4_TETBL or I2GW36_TETBL or I2GZP0_TETBL or I2GW10_TETBL or I2H797_TETBL or I2GW37_TETBL.
- L-arginine [cytoplasm] => L-arginine [vacuole]. Probable vacuolar amino acid transporter YPQ3 (PQ-loop repeat-containing protein 3) (Protein RTC2) (Restriction of telomere capping protein 2) (reversible), encoded by I2H7U9_TETBL or I2H4V3_TETBL or I2GVK6_TETBL. NOTES: added after new annotation (PR #142)
- ATP + L-arginine => ADP + H+ + N(omega)-phospho-L-arginine in the cytoplasm. ATP:L-arginine Nomega-phosphotransferase (reversible) (EC 2.7.3.3), no gene assigned. NOTES: added after the Biolog update (PR #149); rhea:22940;N(omega)-phospho-L-arginine_P Source
- ADP + H+ + N(omega)-phospho-L-arginine => ATP + L-arginine in the cytoplasm. ATP:L-arginine Nomega-phosphotransferase (EC 2.7.3.3), no gene assigned. NOTES: added after the Biolog update (PR #149); rhea:22940;N(omega)-phospho-L-arginine_P Source
- H+ [cytoplasm] + N(omega)-phospho-L-arginine [cytoplasm] => H+ [extracellular] + N(omega)-phospho-L-arginine [extracellular]. L-arginine phosphate transport in/out via proton symport (reversible), no gene assigned. NOTES: added after the Biolog update (PR #149); seed:rxn05502;N(omega)-phospho-L-arginine_P Source
- H+ [extracellular] + N(omega)-phospho-L-arginine [extracellular] => H+ [cytoplasm] + N(omega)-phospho-L-arginine [cytoplasm]. L-arginine phosphate transport in/out via proton symport, no gene assigned. NOTES: added after the Biolog update (PR #149); seed:rxn05502;N(omega)-phospho-L-arginine_P Source
- H+ [extracellular] + L-asparagine [extracellular] => H+ [cytoplasm] + L-asparagine [cytoplasm]. L-asparagine transport, encoded by I2H907_TETBL or I2GWJ5_TETBL or I2H0N4_TETBL or I2GZP0_TETBL or I2GW10_TETBL or I2H797_TETBL.
- H+ [vacuole] + L-asparagine [cytoplasm] => H+ [cytoplasm] + L-asparagine [vacuole]. L-asparagine transport, encoded by I2H359_TETBL.
- L-asparagine [cytoplasm] => L-asparagine [mitochondrion]. asparagine transport, encoded by I2H907_TETBL or I2H0N4_TETBL or I2GZP0_TETBL or I2GW10_TETBL or I2H797_TETBL.
- H+ [cytoplasm] + L-asparagine [cytoplasm] => H+ [extracellular] + L-asparagine [extracellular]. L-asparagine transport (reversible), encoded by I2H907_TETBL or I2GWJ5_TETBL or I2H0N4_TETBL or I2GZP0_TETBL or I2GW10_TETBL or I2H797_TETBL.
- H+ [vacuole] + L-aspartate [vacuole] => H+ [cytoplasm] + L-aspartate [cytoplasm]. L-aspartate transport, encoded by I2H5N1_TETBL.
- H+ [vacuole] + L-glutamate [vacuole] => H+ [cytoplasm] + L-glutamate [cytoplasm]. L-glutamate transport, encoded by I2H5N1_TETBL.
- H+ [vacuole] + L-glutamine [cytoplasm] => H+ [cytoplasm] + L-glutamine [vacuole]. L-glutamine transport, encoded by I2H359_TETBL.
- H+ [extracellular] + L-glutamine [extracellular] => H+ [cytoplasm] + L-glutamine [cytoplasm]. L-glutamine transport, encoded by I2H907_TETBL or I2GWJ5_TETBL or I2H0N4_TETBL or I2GZP0_TETBL or I2GW10_TETBL or I2H797_TETBL.
- L-glutamine [cytoplasm] => L-glutamine [nucleus]. L-glutamine transport, no gene assigned.
- L-glutamine [nucleus] => L-glutamine [cytoplasm]. L-glutamine transport (reversible), no gene assigned.
- L-glutamine [cytoplasm] => L-glutamine [mitochondrion]. L-glutamine transport, no gene assigned. NOTES: added after Gapfilling (PR #185); MNXR100259
- L-glutamine [mitochondrion] => L-glutamine [cytoplasm]. L-glutamine transport (reversible), no gene assigned. NOTES: added after Gapfilling (PR #185); MNXR100259
- 5-[(5-phospho-1-deoxy-D-ribulos-1-ylamino)methylideneamino]-1-(5-phospho-D-ribosyl)imidazole-4-carboxamide + L-glutamine => AICAR + H+ + L-glutamate + D-erythro-1-(imidazol-4-yl)glycerol 3-phosphate in the cytoplasm. Imidazole-glycerol-3-phosphate synthase (EC 2.4.2.-, 4.1.3.-), no gene assigned. NOTES: added after Gapfilling;
- D-erythro-1-(imidazol-4-yl)glycerol 3-phosphate => H2O + 3-(imidazol-4-yl)-2-oxopropyl dihydrogen phosphate in the cytoplasm. imidazoleglycerol-phosphate dehydratase (EC 4.2.1.19), no gene assigned. NOTES: added after Gapfilling;
- H+ [cytoplasm] + L-glutamine [cytoplasm] => H+ [extracellular] + L-glutamine [extracellular]. L-glutamine transport (reversible), encoded by I2H907_TETBL or I2GWJ5_TETBL or I2H0N4_TETBL or I2GZP0_TETBL or I2GW10_TETBL or I2H797_TETBL.
- H+ [vacuole] + L-leucine [cytoplasm] => H+ [cytoplasm] + L-leucine [vacuole]. L-leucine transport, vacuoluar, encoded by I2H359_TETBL.
- H+ [extracellular] + L-leucine [extracellular] => H+ [cytoplasm] + L-leucine [cytoplasm]. L-leucine transport, encoded by I2H907_TETBL or I2H0N4_TETBL or I2GZP0_TETBL or I2GW10_TETBL or I2H797_TETBL.
- H+ [cytoplasm] + L-leucine [cytoplasm] => H+ [extracellular] + L-leucine [extracellular]. L-leucine transport (reversible), encoded by I2H907_TETBL or I2H0N4_TETBL or I2GZP0_TETBL or I2GW10_TETBL or I2H797_TETBL.
- H+ [vacuole] + L-lysine [cytoplasm] => H+ [cytoplasm] + L-lysine [vacuole]. L-lysine transport, encoded by I2H4V3_TETBL.
- L-lysine [vacuole] => L-lysine [cytoplasm]. Probable vacuolar amino acid transporter YPQ3 (PQ-loop repeat-containing protein 3) (Protein RTC2) (Restriction of telomere capping protein 2), encoded by I2H7U9_TETBL or I2H4V3_TETBL or I2GVK6_TETBL. NOTES: added after new annotation (PR #142)
- L-lysine [cytoplasm] => L-lysine [mitochondrion]. lysine transport, encoded by I2H4V3_TETBL.
- H+ [cytoplasm] + L-lysine [cytoplasm] => H+ [extracellular] + L-lysine [extracellular]. L-lysine transport (reversible), encoded by I2H907_TETBL or I2H0N4_TETBL or I2GW36_TETBL or I2GZP0_TETBL or I2GW10_TETBL or I2H797_TETBL or I2GW37_TETBL.
- H+ [extracellular] + L-lysine [extracellular] => H+ [cytoplasm] + L-lysine [cytoplasm]. L-lysine transport, encoded by I2H907_TETBL or I2H0N4_TETBL or I2GW36_TETBL or I2GZP0_TETBL or I2GW10_TETBL or I2H797_TETBL or I2GW37_TETBL.
- L-lysine [cytoplasm] => L-lysine [vacuole]. Probable vacuolar amino acid transporter YPQ3 (PQ-loop repeat-containing protein 3) (Protein RTC2) (Restriction of telomere capping protein 2) (reversible), encoded by I2H7U9_TETBL or I2H4V3_TETBL or I2GVK6_TETBL. NOTES: added after new annotation (PR #142)
- H+ [extracellular] + L-phenylalanine [extracellular] => H+ [cytoplasm] + L-phenylalanine [cytoplasm]. L-phenylalanine transport, encoded by I2H907_TETBL or I2H0N4_TETBL or I2GZP0_TETBL or I2GW10_TETBL or I2H797_TETBL.
- L-phenylalanine [cytoplasm] => L-phenylalanine [mitochondrion]. phenylalanine transport, no gene assigned.
- H+ [cytoplasm] + L-phenylalanine [cytoplasm] => H+ [extracellular] + L-phenylalanine [extracellular]. L-phenylalanine transport (reversible), encoded by I2H907_TETBL or I2H0N4_TETBL or I2GZP0_TETBL or I2GW10_TETBL or I2H797_TETBL.
- H+ [extracellular] + L-proline [extracellular] => H+ [cytoplasm] + L-proline [cytoplasm]. L-proline transport, encoded by I2H907_TETBL or I2H0N4_TETBL or I2GZP0_TETBL or I2GW10_TETBL or I2H797_TETBL or I2H0N7_TETBL.
- L-proline [cytoplasm] => L-proline [mitochondrion]. L-proline transport, no gene assigned.
- ATP + L-proline + tRNA(Pro) => AMP + diphosphate + Pro-tRNA(Pro) in the mitochondrion. L-proline:tRNA(Pro) ligase (AMP-forming) (EC 6.1.1.15), encoded by I2H1Q2_TETBL. NOTES: added after new annotation (PR #142)
- L-proline [mitochondrion] => L-proline [cytoplasm]. L-proline transport (reversible), no gene assigned.
- H+ [cytoplasm] + L-proline [cytoplasm] => H+ [extracellular] + L-proline [extracellular]. L-proline transport (reversible), encoded by I2H907_TETBL or I2H0N4_TETBL or I2GZP0_TETBL or I2GW10_TETBL or I2H797_TETBL or I2H0N7_TETBL.
- H+ [extracellular] + L-serine [extracellular] => H+ [cytoplasm] + L-serine [cytoplasm]. L-serine transport, encoded by I2H639_TETBL or I2H907_TETBL or I2GWJ5_TETBL or I2H0N4_TETBL or I2GZP0_TETBL or I2GW10_TETBL or I2H797_TETBL.
- L-serine [cytoplasm] => L-serine [endoplasmic reticulum]. L-serine transport, encoded by I2H907_TETBL or I2H0N4_TETBL or I2GZP0_TETBL or I2GW10_TETBL or I2H797_TETBL.
- L-serine [endoplasmic reticulum] => L-serine [cytoplasm]. L-serine transport (reversible), encoded by I2H907_TETBL or I2H0N4_TETBL or I2GZP0_TETBL or I2GW10_TETBL or I2H797_TETBL.
- L-serine [cytoplasm] => L-serine [mitochondrion]. serine transport, encoded by I2H907_TETBL or I2H0N4_TETBL or I2GZP0_TETBL or I2GW10_TETBL or I2H797_TETBL.
- L-serine [mitochondrion] => L-serine [cytoplasm]. serine transport (reversible), encoded by I2H907_TETBL or I2H0N4_TETBL or I2GZP0_TETBL or I2GW10_TETBL or I2H797_TETBL.
- L-serine [cytoplasm] => L-serine [endoplasmic reticulum membrane]. L-serine transport, cytoplasm-ER membrane, encoded by I2H907_TETBL or I2H0N4_TETBL or I2GZP0_TETBL or I2GW10_TETBL or I2H797_TETBL.
- L-serine [endoplasmic reticulum membrane] => L-serine [cytoplasm]. L-serine transport, cytoplasm-ER membrane (reversible), encoded by I2H907_TETBL or I2H0N4_TETBL or I2GZP0_TETBL or I2GW10_TETBL or I2H797_TETBL.
- H+ [cytoplasm] + L-serine [cytoplasm] => H+ [extracellular] + L-serine [extracellular]. L-serine transport (reversible), encoded by I2H639_TETBL or I2H907_TETBL or I2GWJ5_TETBL or I2H0N4_TETBL or I2GZP0_TETBL or I2GW10_TETBL or I2H797_TETBL.
- H+ [extracellular] + L-threonine [extracellular] => H+ [cytoplasm] + L-threonine [cytoplasm]. L-threonine transport, encoded by I2H907_TETBL or I2H0N4_TETBL or I2GZP0_TETBL or I2GW10_TETBL or I2H797_TETBL.
- L-threonine [cytoplasm] => L-threonine [mitochondrion]. threonine transport, encoded by I2H907_TETBL or I2H0N4_TETBL or I2GZP0_TETBL or I2GW10_TETBL or I2H797_TETBL.
- L-threonine [cytoplasm] => L-threonine [vacuole]. L-threonine transport, vacuoluar, no gene assigned. NOTES: added after the Biolog update (PR #149); L-threonine_N Source
- L-threonine [vacuole] => L-threonine [cytoplasm]. L-threonine transport, vacuoluar (reversible), no gene assigned. NOTES: added after the Biolog update (PR #149); L-threonine_N Source
- H+ [cytoplasm] + L-threonine [cytoplasm] => H+ [extracellular] + L-threonine [extracellular]. L-threonine transport (reversible), encoded by I2H907_TETBL or I2H0N4_TETBL or I2GZP0_TETBL or I2GW10_TETBL or I2H797_TETBL.
- H+ [extracellular] + L-tryptophan [extracellular] => H+ [cytoplasm] + L-tryptophan [cytoplasm]. L-tryptophan transport, encoded by I2H907_TETBL or I2H0N4_TETBL or I2GZP0_TETBL or I2GW10_TETBL or I2H797_TETBL.
- L-tryptophan [cytoplasm] => L-tryptophan [mitochondrion]. tryptophan transport, no gene assigned.
- H+ [cytoplasm] + L-tryptophan [cytoplasm] => H+ [extracellular] + L-tryptophan [extracellular]. L-tryptophan transport (reversible), encoded by I2H907_TETBL or I2H0N4_TETBL or I2GZP0_TETBL or I2GW10_TETBL or I2H797_TETBL.
- H+ [vacuole] + L-tyrosine [cytoplasm] => H+ [cytoplasm] + L-tyrosine [vacuole]. L-tyrosine transport, encoded by I2H359_TETBL.
- H+ [extracellular] + L-tyrosine [extracellular] => H+ [cytoplasm] + L-tyrosine [cytoplasm]. L-tyrosine transport, encoded by I2H907_TETBL or I2H0N4_TETBL or I2GZP0_TETBL or I2GW10_TETBL or I2H797_TETBL.
- L-tyrosine [cytoplasm] => L-tyrosine [mitochondrion]. tyrosine transport, no gene assigned.
- L-tyrosine [cytoplasm] => L-tyrosine [peroxisome]. tyrosine transport, no gene assigned.
- L-tyrosine [peroxisome] => L-tyrosine [cytoplasm]. tyrosine transport (reversible), no gene assigned.
- H+ [cytoplasm] + L-tyrosine [cytoplasm] => H+ [extracellular] + L-tyrosine [extracellular]. L-tyrosine transport (reversible), encoded by I2H907_TETBL or I2H0N4_TETBL or I2GZP0_TETBL or I2GW10_TETBL or I2H797_TETBL.
- H+ [extracellular] + L-valine [extracellular] => H+ [cytoplasm] + L-valine [cytoplasm]. L-valine transport, encoded by I2H907_TETBL or I2H0N4_TETBL or I2GZP0_TETBL or I2GW10_TETBL or I2H797_TETBL.
- L-valine [cytoplasm] => L-valine [mitochondrion]. valine transport, no gene assigned.
- L-valine [mitochondrion] => L-valine [cytoplasm]. valine transport (reversible), no gene assigned.
- H+ [cytoplasm] + L-valine [cytoplasm] => H+ [extracellular] + L-valine [extracellular]. L-valine transport (reversible), encoded by I2H907_TETBL or I2H0N4_TETBL or I2GZP0_TETBL or I2GW10_TETBL or I2H797_TETBL.
- nicotinate [extracellular] => nicotinate [cytoplasm]. nicotinate transport, encoded by I2H260_TETBL or I2H260_TETBL.
- H+ [cytoplasm] + nicotinate [cytoplasm] => H+ [mitochondrion] + nicotinate [mitochondrion]. nicotinate transport, no gene assigned. NOTES: added after Gapfilling (PR #185); MNXR101858
- H+ [mitochondrion] + nicotinate [mitochondrion] => H+ [cytoplasm] + nicotinate [cytoplasm]. nicotinate transport (reversible), no gene assigned. NOTES: added after Gapfilling (PR #185); MNXR101858
- nicotinate [cytoplasm] => nicotinate [extracellular]. nicotinate transport (reversible), encoded by I2H260_TETBL or I2H260_TETBL.
- stearate [cytoplasm] => stearate [peroxisome]. octadecanoate (n-C18:0) transport, encoded by I2H6Z5_TETBL and I2H0U0_TETBL.
- stearate [peroxisome] => stearate [cytoplasm]. octadecanoate (n-C18:0) transport (reversible), encoded by I2H6Z5_TETBL and I2H0U0_TETBL.
- stearate => 0.283475 fatty acid backbone + 0.284483 C18:0 chain in the cytoplasm. stearate [cytoplasm] SLIME rxn, no gene assigned. NOTES: pseudo-reaction part of the SLIMEr formalism (PR #112); units in mg/gDWh
- stearate [cytoplasm] => stearate [endoplasmic reticulum membrane]. stearate transport, cytoplasm-ER membrane, no gene assigned.
- stearate [endoplasmic reticulum membrane] => stearate [cytoplasm]. stearate transport, cytoplasm-ER membrane (reversible), no gene assigned.
- stearate [cytoplasm] => stearate [lipid particle]. octadecanoate (n-C18:0) transport, cytoplasm-lipid particle, no gene assigned.
- stearate [lipid particle] => stearate [cytoplasm]. octadecanoate (n-C18:0) transport, cytoplasm-lipid particle (reversible), no gene assigned.
- stearate [cytoplasm] => stearate [extracellular]. octadecanoate (n-C18:0) transport (reversible), no gene assigned.
- stearate [extracellular] => stearate [cytoplasm]. octadecanoate (n-C18:0) transport, no gene assigned.
- stearate [cytoplasm] => stearate [cell envelope]. stearate transport, cell envelope-cytoplasm (reversible), no gene assigned.
- stearate [cell envelope] => stearate [cytoplasm]. stearate transport, cell envelope-cytoplasm, no gene assigned.
- stearate [cytoplasm] => stearate [mitochondrial membrane]. stearate transport, mitochondrial membrane-cytoplasm (reversible), no gene assigned.
- stearate [mitochondrial membrane] => stearate [cytoplasm]. stearate transport, mitochondrial membrane-cytoplasm, no gene assigned.
- (R)-pantothenate [extracellular] + H+ [extracellular] => (R)-pantothenate [cytoplasm] + H+ [cytoplasm]. pantothenate transport, encoded by I2H348_TETBL.
- (R)-pantothenate [cytoplasm] + H+ [cytoplasm] => (R)-pantothenate [extracellular] + H+ [extracellular]. pantothenate transport (reversible), encoded by I2H348_TETBL.
- H+ [extracellular] + potassium [extracellular] => H+ [cytoplasm] + potassium [cytoplasm]. potassium transport, encoded by I2GZP6_TETBL or I2H4P2_TETBL or I2H3V5_TETBL.
- H+ [cytoplasm] + potassium [cytoplasm] => H+ [extracellular] + potassium [extracellular]. potassium transport (reversible), encoded by I2GZP6_TETBL or I2H4P2_TETBL or I2H3V5_TETBL.
- potassium [cytoplasm] + sodium [cytoplasm] + chloride [cytoplasm] => sodium [vacuole] + potassium [vacuole] + chloride [vacuole]. Vacuolar cation-chloride cotransporter 1 (Vacuolar homolog of CCC family protein 1) (reversible) (EC 3.6.3.7), encoded by I2GV25_TETBL. NOTES: added after new annotation (PR #142)
- sodium [vacuole] + potassium [vacuole] + chloride [vacuole] => potassium [cytoplasm] + sodium [cytoplasm] + chloride [cytoplasm]. Vacuolar cation-chloride cotransporter 1 (Vacuolar homolog of CCC family protein 1) (EC 3.6.3.7), encoded by I2GV25_TETBL. NOTES: added after new annotation (PR #142)
- chloride [cytoplasm] => chloride [Golgi]. Anion/proton exchange transporter GEF1 (CLC protein GEF1) (ClC-A) (ClC-Y1) (Voltage-gated chloride channel) [Cleaved into: GEF1 N-terminal; GEF1 C-terminal] (reversible), encoded by I2H0S6_TETBL. NOTES: added after new annotation (PR #142)
- chloride [Golgi] => chloride [cytoplasm]. Anion/proton exchange transporter GEF1 (CLC protein GEF1) (ClC-A) (ClC-Y1) (Voltage-gated chloride channel) [Cleaved into: GEF1 N-terminal; GEF1 C-terminal], encoded by I2H0S6_TETBL. NOTES: added after new annotation (PR #142)
- chloride [cytoplasm] => chloride [extracellular]. chloride transport (reversible), encoded by I2GW27_TETBL. NOTES:added for BiomassUpdate (PR #174)
- chloride [extracellular] => chloride [cytoplasm]. chloride transport, encoded by I2GW27_TETBL. NOTES:added for BiomassUpdate (PR #174)
- putrescine [cytoplasm] => putrescine [extracellular]. putrescine excretion, encoded by I2H1X0_TETBL. Closed in the default model.
- H+ [cytoplasm] + putrescine [extracellular] => H+ [extracellular] + putrescine [cytoplasm]. putrescine transport, encoded by I2H2M2_TETBL or I2H4A6_TETBL or I2GWZ1_TETBL.
- H+ [vacuole] + putrescine [cytoplasm] => H+ [cytoplasm] + putrescine [vacuole]. putrescine transport, encoded by I2H2M2_TETBL or I2H4A6_TETBL or I2GWZ1_TETBL.
- H+ [cytoplasm] + putrescine [vacuole] => H+ [vacuole] + putrescine [cytoplasm]. putrescine transport (reversible), encoded by I2H2M2_TETBL or I2H4A6_TETBL or I2GWZ1_TETBL.
- H+ [extracellular] + putrescine [cytoplasm] => H+ [cytoplasm] + putrescine [extracellular]. putrescine transport (reversible), encoded by I2H2M2_TETBL or I2H4A6_TETBL or I2GWZ1_TETBL.
- spermidine [cytoplasm] => spermidine [extracellular]. spermidine excretion, encoded by I2H1X0_TETBL. Closed in the default model.
- H+ [cytoplasm] + spermidine [extracellular] => H+ [extracellular] + spermidine [cytoplasm]. spermidine transport, encoded by I2H2M2_TETBL or I2H907_TETBL or I2H110_TETBL or I2H0N4_TETBL or I2H660_TETBL or I2H4A6_TETBL or I2GWZ1_TETBL or I2GZP0_TETBL or I2GW10_TETBL or I2H797_TETBL.
- H+ [vacuole] + spermidine [cytoplasm] => H+ [cytoplasm] + spermidine [vacuole]. spermidine transport, encoded by I2H2M2_TETBL or I2H4A6_TETBL or I2GWZ1_TETBL.
- H+ [cytoplasm] + spermidine [vacuole] => H+ [vacuole] + spermidine [cytoplasm]. spermidine transport (reversible), encoded by I2H2M2_TETBL or I2H4A6_TETBL or I2GWZ1_TETBL.
- H+ [extracellular] + spermidine [cytoplasm] => H+ [cytoplasm] + spermidine [extracellular]. spermidine transport (reversible), encoded by I2H2M2_TETBL or I2H907_TETBL or I2H110_TETBL or I2H0N4_TETBL or I2H660_TETBL or I2H4A6_TETBL or I2GWZ1_TETBL or I2GZP0_TETBL or I2GW10_TETBL or I2H797_TETBL.
- H+ [cytoplasm] + spermine [extracellular] => H+ [extracellular] + spermine [cytoplasm]. spermine transport, encoded by I2H2M2_TETBL or I2H4A6_TETBL or I2GWZ1_TETBL or I2H338_TETBL.
- H+ [vacuole] + spermine [cytoplasm] => H+ [cytoplasm] + spermine [vacuole]. spermine transport, encoded by I2H2M2_TETBL or I2H4A6_TETBL or I2GWZ1_TETBL or I2H338_TETBL.
- H+ [cytoplasm] + spermine [vacuole] => H+ [vacuole] + spermine [cytoplasm]. spermine transport (reversible), encoded by I2H2M2_TETBL or I2H4A6_TETBL or I2GWZ1_TETBL or I2H338_TETBL.
- H+ [extracellular] + spermine [cytoplasm] => H+ [cytoplasm] + spermine [extracellular]. spermine transport (reversible), encoded by I2H2M2_TETBL or I2H4A6_TETBL or I2GWZ1_TETBL or I2H338_TETBL.
- taurine [cytoplasm] => taurine [extracellular]. taurine transport, no gene assigned.
- taurine [extracellular] => taurine [cytoplasm]. taurine transport (reversible), no gene assigned.
- ceramide-1 (C24) [Golgi] + 1-phosphatidyl-1D-myo-inositol (1-16:0, 2-16:1) [Golgi membrane] => inositol-P-ceramide A (C24) [Golgi] + diglyceride (1-16:0, 2-16:1) [Golgi membrane]. IPC synthase (PI (1-16:0, 2-16:1) ceramide-1 (C24)) (EC 2.-.-.-), encoded by I2H6Z1_TETBL and I2H3P8_TETBL.
- ceramide-1 (C24) [Golgi] + 1-phosphatidyl-1D-myo-inositol (1-16:1, 2-16:1) [Golgi membrane] => inositol-P-ceramide A (C24) [Golgi] + diglyceride (1-16:1, 2-16:1) [Golgi membrane]. IPC synthase (PI (1-16:1, 2-16:1) ceramide-1 (C24)) (EC 2.-.-.-), encoded by I2H6Z1_TETBL and I2H3P8_TETBL.
- ceramide-1 (C24) [Golgi] + 1-phosphatidyl-1D-myo-inositol (1-18:1, 2-16:1) [Golgi membrane] => inositol-P-ceramide A (C24) [Golgi] + diglyceride (1-18:1, 2-16:1) [Golgi membrane]. IPC synthase (PI (1-18:1, 2-16:1) ceramide-1 (C24)) (EC 2.-.-.-), encoded by I2H6Z1_TETBL and I2H3P8_TETBL.
- ceramide-1 (C24) [Golgi] + 1-phosphatidyl-1D-myo-inositol (1-16:0, 2-18:1) [Golgi membrane] => inositol-P-ceramide A (C24) [Golgi] + diglyceride (1-16:0, 2-18:1) [Golgi membrane]. IPC synthase (PI (1-16:0, 2-18:1) ceramide-1 (C24)) (EC 2.-.-.-), encoded by I2H6Z1_TETBL and I2H3P8_TETBL.
- ceramide-1 (C24) [Golgi] + 1-phosphatidyl-1D-myo-inositol (1-16:1, 2-18:1) [Golgi membrane] => inositol-P-ceramide A (C24) [Golgi] + diglyceride (1-16:1, 2-18:1) [Golgi membrane]. IPC synthase (PI (1-16:1, 2-18:1) ceramide-1 (C24)) (EC 2.-.-.-), encoded by I2H6Z1_TETBL and I2H3P8_TETBL.
- ceramide-1 (C24) [Golgi] + 1-phosphatidyl-1D-myo-inositol (1-18:1, 2-18:1) [Golgi membrane] => inositol-P-ceramide A (C24) [Golgi] + diglyceride (1-18:1, 2-18:1) [Golgi membrane]. IPC synthase (PI (1-18:1, 2-18:1) ceramide-1 (C24)) (EC 2.-.-.-), encoded by I2H6Z1_TETBL and I2H3P8_TETBL.
- ceramide-1 (C26) [Golgi] + 1-phosphatidyl-1D-myo-inositol (1-16:0, 2-16:1) [Golgi membrane] => inositol-P-ceramide A (C26) [Golgi] + diglyceride (1-16:0, 2-16:1) [Golgi membrane]. IPC synthase (PI (1-16:0, 2-16:1) ceramide-1 (C26)) (EC 2.-.-.-), encoded by I2H6Z1_TETBL and I2H3P8_TETBL.